Organism: Arabidopsis thaliana
Source: MapMan bin assignment (PLAZA 5.0)

Genes assigned to this bin (1):
- PSF2 (PSF2)

MapMan bin: Cell cycle organisation > DNA replication > initiation > GINS DNA replication fork maintenance complex > component PSF2
Identifier: 13.2.2.5.2
Parent bin: Cell cycle organisation > DNA replication > initiation > GINS DNA replication fork maintenance complex
